# Multi-process regulation > calcium-dependent signalling > calcium sensor and kinase (CCaMK)

Organism: Solanum lycopersicum
Source: MapMan bin assignment (PLAZA 5.0)

Genes assigned to this bin (1):
- LOC101249495 (calcium and calcium/calmodulin-dependent serine/threonine-protein kinase-like)

Identifier: 27.7.5
Parent bin: Multi-process regulation > calcium-dependent signalling
